KDO(2)-lipid A biosynthesis in Ascidiaceihabitans donghaensis

Class: Glycolipid biosynthesis. Proteins placed by automatic annotation (unreviewed entries).

Other members. Genes: acpP_1 (ASD8599_01621, A0A2R8BCT2)
